Pathway: Flagellar assembly - Photorhabdus thracensis
KEGG pathway ptt02040
Organism: Photorhabdus thracensis (Prokaryotes > Bacteria > Enterobacteria > Photorhabdus)
Derived from the reference map by orthology, which does not show that the pathway is active here.
Class: Cellular Processes > Cell motility

## Genes
* VY86_21205: flagellar hook-basal body protein FliE [K02408]
* VY86_21210: flagellar M-ring protein FliF [K02409]
* fliG (VY86_21215): flagellar motor switch protein G [K02410]
* VY86_21220: flagellar assembly protein FliH [K02411]
* fliI (VY86_21225): ATP synthase [K02412; EC 7.4.2.8]
* fliJ (VY86_21230): flagellar biosynthesis chaperone [K02413]
* VY86_21235: flagellar hook-length control protein FliK [K02414]
* fliL (VY86_21240): flagellar basal body-associated protein FliL [K02415]
* fliM (VY86_21245): flagellar motor switch protein FliM [K02416]
* fliN (VY86_21250): flagellar motor switch protein FliN [K02417]
* VY86_21255: flagellar protein [K02418]
* fliP (VY86_21260): flagellar biosynthesis protein flip [K02419]
* fliQ (VY86_21265): flagellar biosynthesis protein FliQ [K02420]
* fliR (VY86_21270): flagellar biosynthesis protein FliR [K02421]
* VY86_18245: flagellar protein FlhE [K03516]
* VY86_21515: flagellar biosynthesis protein FlhA [K02400]
* flhB (VY86_21520): flagellar biosynthesis protein FlhB [K02401]
* VY86_21455: flagellar basal body P-ring biosynthesis protein FlgA [K02386]
* VY86_21450: flagellar biosynthesis protein FlgB [K02387]
* flgC (VY86_21445): flagellar basal body rod protein FlgC [K02388]
* flgD (VY86_21440): flagellar basal body rod modification protein [K02389]
* flgE (VY86_21435): flagellar hook protein FlgE [K02390]
* flgF (VY86_21430): flagellar basal body rod protein FlgF [K02391]
* flgG (VY86_21425): flagellar basal body rod protein FlgG [K02392]
* VY86_21420: flagellar L-ring protein FlgH [K02393]
* flgI (VY86_21415): flagellar basal body P-ring biosynthesis protein FlgA [K02394]
* VY86_21410: flagellar rod assembly protein FlgJ [K02395]
* flgK (VY86_21405): flagellar hook protein FlgK [K02396]
* flgL (VY86_21400): flagellar hook protein FlgL [K02397]
* VY86_21180: flagellin [K02406]
* VY86_21185: flagellar cap protein FliD [K02407]
* fliS (VY86_21190): flagellar protein FliS [K02422]
* VY86_21195: flagellar assembly protein FliT [K02423]
* VY86_21830: flagellar motor protein MotA [K02556]
* motB (VY86_21825): flagellar motor protein MotB [K02557]
* VY86_21460: flagellar biosynthesis anti-sigma factor FlgM [K02398]
* VY86_21465: flagellar biosynthesis protein FlgN [K02399]
* VY86_10595: amino acid ABC transporter substrate-binding protein [K02424]
* VY86_10610: amino acid ABC transporter substrate-binding protein [K02424]
* VY86_21170: flagella biosynthesis protein FliZ [K02425]
* VY86_13510: RNA polymerase sigma factor RpoD [K03086]
* VY86_21840: transcriptional regulator [K02403]
* VY86_21835: transcriptional regulator [K02402]
* VY86_13240: RNA polymerase factor sigma-54 [K03092]
* fliA (VY86_21175): flagellar biosynthesis sigma factor [K02405]
